# Fatty acid degradation - Salinibacter ruber DSM 13855
KEGG pathway sru00071
Organism: Salinibacter ruber DSM 13855 (Prokaryotes > Bacteria > Rhodothermota > Salinibacter)
Projected from a reference pathway through KEGG orthologs, so not all of it need apply to this organism.
Class: Metabolism > Lipid metabolism

## beta-Oxidation (module M00087, complete in this genome)
(1) Palmitoyl-CoA => trans-Hexadec-2-enoyl-CoA. Palmitoyl-CoA + FAD <=> trans-Hexadec-2-enoyl-CoA + FADH2 (R01279, EC 1.3.3.6, 1.3.99.-). Catalysed by acyl-CoA oxidase: SRU_1701; acyl-CoA dehydrogenase: SRU_1213.
(2) trans-Hexadec-2-enoyl-CoA <=> (S)-3-Hydroxyhexadecanoyl-CoA. (S)-3-Hydroxyhexadecanoyl-CoA <=> trans-Hexadec-2-enoyl-CoA + H2O (R04738, EC 4.2.1.17). Catalysed by 3-hydroxyacyl-CoA dehydrogenase / enoyl-CoA hydratase / 3-hydroxybutyryl-CoA epimerase: yfcX (SRU_1459).
(3) (S)-3-Hydroxyhexadecanoyl-CoA <=> 3-Oxopalmitoyl-CoA. (S)-3-Hydroxyhexadecanoyl-CoA + NAD+ <=> 3-Oxopalmitoyl-CoA + NADH + H+ (R04737, EC 1.1.1.35). Catalysed by 3-hydroxyacyl-CoA dehydrogenase / enoyl-CoA hydratase / 3-hydroxybutyryl-CoA epimerase: yfcX; 3-hydroxyacyl-CoA dehydrogenase: SRU_1210.
(4) 3-Oxopalmitoyl-CoA <=> Tetradecanoyl-CoA + Acetyl-CoA. Tetradecanoyl-CoA + Acetyl-CoA <=> CoA + 3-Oxopalmitoyl-CoA (R03991, EC 2.3.1.16). Catalysed by acetyl-CoA acyltransferase: hadHB (SRU_1460), atoB (SRU_1211).
(5) Tetradecanoyl-CoA => trans-Tetradec-2-enoyl-CoA. Tetradecanoyl-CoA + FAD <=> trans-Tetradec-2-enoyl-CoA + FADH2 (R03990, EC 1.3.3.6, 1.3.99.-). Catalysed by acyl-CoA oxidase: SRU_1701; acyl-CoA dehydrogenase: SRU_1213.
(6) trans-Tetradec-2-enoyl-CoA <=> (S)-3-Hydroxytetradecanoyl-CoA. (S)-3-Hydroxytetradecanoyl-CoA <=> trans-Tetradec-2-enoyl-CoA + H2O (R04740, EC 4.2.1.17). Catalysed by 3-hydroxyacyl-CoA dehydrogenase / enoyl-CoA hydratase / 3-hydroxybutyryl-CoA epimerase: yfcX.
(7) (S)-3-Hydroxytetradecanoyl-CoA <=> 3-Oxotetradecanoyl-CoA. (S)-3-Hydroxytetradecanoyl-CoA + NAD+ <=> 3-Oxotetradecanoyl-CoA + NADH (R04739, EC 1.1.1.35). Catalysed by 3-hydroxyacyl-CoA dehydrogenase / enoyl-CoA hydratase / 3-hydroxybutyryl-CoA epimerase: yfcX; 3-hydroxyacyl-CoA dehydrogenase: SRU_1210.
(8) 3-Oxotetradecanoyl-CoA <=> Lauroyl-CoA + Acetyl-CoA. Lauroyl-CoA + Acetyl-CoA <=> CoA + 3-Oxotetradecanoyl-CoA (R03858, EC 2.3.1.16). Catalysed by acetyl-CoA acyltransferase: hadHB, atoB.
(9) Lauroyl-CoA => 2-trans-Dodecenoyl-CoA. Lauroyl-CoA + FAD <=> 2-trans-Dodecenoyl-CoA + FADH2 (R03857, EC 1.3.3.6, 1.3.99.-). Catalysed by acyl-CoA oxidase: SRU_1701; acyl-CoA dehydrogenase: SRU_1213.
(10) 2-trans-Dodecenoyl-CoA <=> (S)-3-Hydroxydodecanoyl-CoA. (S)-3-Hydroxydodecanoyl-CoA <=> 2-trans-Dodecenoyl-CoA + H2O (R04170, EC 4.2.1.17). Catalysed by 3-hydroxyacyl-CoA dehydrogenase / enoyl-CoA hydratase / 3-hydroxybutyryl-CoA epimerase: yfcX.
(11) (S)-3-Hydroxydodecanoyl-CoA <=> 3-Oxododecanoyl-CoA. (S)-3-Hydroxydodecanoyl-CoA + NAD+ <=> 3-Oxododecanoyl-CoA + NADH + H+ (R04741, EC 1.1.1.35). Catalysed by 3-hydroxyacyl-CoA dehydrogenase / enoyl-CoA hydratase / 3-hydroxybutyryl-CoA epimerase: yfcX; 3-hydroxyacyl-CoA dehydrogenase: SRU_1210.
(12) 3-Oxododecanoyl-CoA <=> Decanoyl-CoA + Acetyl-CoA. Decanoyl-CoA + Acetyl-CoA <=> CoA + 3-Oxododecanoyl-CoA (R04742, EC 2.3.1.16). Catalysed by acetyl-CoA acyltransferase: hadHB, atoB.
(13) Decanoyl-CoA => trans-Dec-2-enoyl-CoA. Decanoyl-CoA + FAD <=> trans-Dec-2-enoyl-CoA + FADH2 (R04754, EC 1.3.3.6, 1.3.99.-). Catalysed by acyl-CoA oxidase: SRU_1701; acyl-CoA dehydrogenase: SRU_1213.
(14) trans-Dec-2-enoyl-CoA <=> (S)-Hydroxydecanoyl-CoA. (S)-Hydroxydecanoyl-CoA <=> trans-Dec-2-enoyl-CoA + H2O (R04744, EC 4.2.1.17). Catalysed by 3-hydroxyacyl-CoA dehydrogenase / enoyl-CoA hydratase / 3-hydroxybutyryl-CoA epimerase: yfcX.
(15) (S)-Hydroxydecanoyl-CoA <=> 3-Oxodecanoyl-CoA. (S)-Hydroxydecanoyl-CoA + NAD+ <=> 3-Oxodecanoyl-CoA + NADH + H+ (R04743, EC 1.1.1.35). Catalysed by 3-hydroxyacyl-CoA dehydrogenase: SRU_1210.
(16) 3-Oxodecanoyl-CoA <=> Octanoyl-CoA + Acetyl-CoA. Octanoyl-CoA + Acetyl-CoA <=> CoA + 3-Oxodecanoyl-CoA (R03778, EC 2.3.1.16). Catalysed by acetyl-CoA acyltransferase: hadHB, atoB.
(17) Octanoyl-CoA => trans-Oct-2-enoyl-CoA. Octanoyl-CoA + FAD <=> trans-Oct-2-enoyl-CoA + FADH2 (R03777, EC 1.3.3.6, 1.3.99.-). Catalysed by acyl-CoA oxidase: SRU_1701; acyl-CoA dehydrogenase: SRU_1213.
(18) trans-Oct-2-enoyl-CoA <=> (S)-3-Hydroxyoctanoyl-CoA. (S)-3-Hydroxyoctanoyl-CoA <=> trans-Oct-2-enoyl-CoA + H2O (R04746, EC 4.2.1.17). Catalysed by 3-hydroxyacyl-CoA dehydrogenase / enoyl-CoA hydratase / 3-hydroxybutyryl-CoA epimerase: yfcX.
(19) (S)-3-Hydroxyoctanoyl-CoA <=> 3-Oxooctanoyl-CoA. (S)-3-Hydroxyoctanoyl-CoA + NAD+ <=> 3-Oxooctanoyl-CoA + NADH + H+ (R04745, EC 1.1.1.35). Catalysed by 3-hydroxyacyl-CoA dehydrogenase / enoyl-CoA hydratase / 3-hydroxybutyryl-CoA epimerase: yfcX; 3-hydroxyacyl-CoA dehydrogenase: SRU_1210.
(20) 3-Oxooctanoyl-CoA <=> Hexanoyl-CoA + Acetyl-CoA. Hexanoyl-CoA + Acetyl-CoA <=> CoA + 3-Oxooctanoyl-CoA (R04747, EC 2.3.1.16). Catalysed by acetyl-CoA acyltransferase: hadHB, atoB.
(21) Hexanoyl-CoA => trans-Hex-2-enoyl-CoA. Hexanoyl-CoA + FAD <=> trans-Hex-2-enoyl-CoA + FADH2 (R04751, EC 1.3.3.6, 1.3.99.-). Catalysed by acyl-CoA oxidase: SRU_1701; acyl-CoA dehydrogenase: SRU_1213.
(22) trans-Hex-2-enoyl-CoA <=> (S)-Hydroxyhexanoyl-CoA. (S)-Hydroxyhexanoyl-CoA <=> trans-Hex-2-enoyl-CoA + H2O (R04749, EC 4.2.1.17). Catalysed by 3-hydroxyacyl-CoA dehydrogenase / enoyl-CoA hydratase / 3-hydroxybutyryl-CoA epimerase: yfcX.
(23) (S)-Hydroxyhexanoyl-CoA <=> 3-Oxohexanoyl-CoA. (S)-Hydroxyhexanoyl-CoA + NAD+ <=> 3-Oxohexanoyl-CoA + NADH + H+ (R04748, EC 1.1.1.35). Catalysed by 3-hydroxyacyl-CoA dehydrogenase / enoyl-CoA hydratase / 3-hydroxybutyryl-CoA epimerase: yfcX; 3-hydroxyacyl-CoA dehydrogenase: SRU_1210.
(24) 3-Oxohexanoyl-CoA <=> Butanoyl-CoA + Acetyl-CoA. Acetyl-CoA + Butanoyl-CoA <=> CoA + 3-Oxohexanoyl-CoA (R01177, EC 2.3.1.16, 2.3.1.9). Catalysed by acetyl-CoA C-acetyltransferase: SRU_1547; acetyl-CoA acyltransferase: hadHB, atoB.
(25) Butanoyl-CoA => Crotonoyl-CoA. Butanoyl-CoA + FAD <=> FADH2 + Crotonoyl-CoA (R01175, EC 1.3.3.6, 1.3.99.-). Catalysed by acyl-CoA oxidase: SRU_1701; acyl-CoA dehydrogenase: SRU_1213.
(26) Crotonoyl-CoA <=> (S)-3-Hydroxybutanoyl-CoA. (S)-3-Hydroxybutanoyl-CoA <=> Crotonoyl-CoA + H2O (R03026, EC 4.2.1.17). Catalysed by 3-hydroxyacyl-CoA dehydrogenase / enoyl-CoA hydratase / 3-hydroxybutyryl-CoA epimerase: yfcX.
(27) (S)-3-Hydroxybutanoyl-CoA <=> Acetoacetyl-CoA. (S)-3-Hydroxybutanoyl-CoA + NAD+ <=> Acetoacetyl-CoA + NADH + H+ (R01975, EC 1.1.1.35). Catalysed by 3-hydroxyacyl-CoA dehydrogenase / enoyl-CoA hydratase / 3-hydroxybutyryl-CoA epimerase: yfcX; 3-hydroxyacyl-CoA dehydrogenase: SRU_1210.
(28) Acetoacetyl-CoA <=> Acetyl-CoA. 2 Acetyl-CoA <=> CoA + Acetoacetyl-CoA (R00238, EC 2.3.1.16, 2.3.1.9). Catalysed by acetyl-CoA C-acetyltransferase: SRU_1547; acetyl-CoA acyltransferase: hadHB, atoB.

## Further reactions
* Hexadecanoic acid <=> Palmitoyl-CoA. ATP + Hexadecanoic acid + CoA <=> AMP + Palmitoyl-CoA + Diphosphate (R01280, EC 6.2.1.3). Catalysed by long-chain-fatty-acid---CoA ligase: SRU_2380, fadD (SRU_1209).
* (S)-3-Hydroxybutanoyl-CoA <=> (R)-3-Hydroxybutanoyl-CoA (R03276, EC 5.1.2.3). Catalysed by 3-hydroxyacyl-CoA dehydrogenase / enoyl-CoA hydratase / 3-hydroxybutyryl-CoA epimerase: yfcX.
* Glutaryl-CoA => Crotonoyl-CoA. Glutaryl-CoA + FAD <=> FADH2 + Crotonoyl-CoA + CO2 (R02487, EC 1.3.8.6). Catalysed by glutaryl-CoA dehydrogenase: SRU_1116, gcdH (SRU_0115).
* Primary alcohol <=> Aldehyde. Primary alcohol + NAD+ <=> Aldehyde + NADH + H+ (R00623, EC 1.1.1.1). Catalysed by alcohol dehydrogenase: SRU_0710.
* Aldehyde <=> Fatty acid. Aldehyde + NAD+ + H2O <=> Fatty acid + NADH + H+ (R00631, EC 1.2.1.3). Catalysed by aldehyde dehydrogenase (NAD+): SRU_1456, SRU_1228.

## Modules complete in this genome
* beta-Oxidation, acyl-CoA synthesis (M00086)
* beta-Oxidation (M00087)
